Glycosphingolipid biosynthesis - ganglio series in Micromonospora sp. (strain L5)
Subsystem of Path2Models BMID000000140699, a genome-scale metabolic model of Micromonospora sp. (strain L5). It holds 2 reactions and 1 gene.
The model assigns no subsystems; reactions are grouped by the KEGG pathway of their KEGG reaction, so a group may be only a fragment of its pathway. Arrows are two-way because the pipeline did not curate directions.

1. (N-Acetylneuraminyl)-galactosylglucosylceramide N-acetylgalactosaminyltransferase (MNXR56880_i), EC 2.4.1.165, 2.4.1.92
   H(+) + UDP + beta-D-GalNAc-(1->4)-[alpha-Neu5Ac-(2->3)]-beta-D-Gal-(1->4)-beta-D-Glc-(1<->1')-Cer ⇌ UDP-N-acetyl-alpha-D-galactosamine + alpha-N-acetylneuraminyl-(2->3)-alpha-D-galactosyl-(1->4)-beta-D-glucosyl-(1<->1)-ceramide  (intracellular)
   Genes: ML5_3486

2. N-Acetyl-D-galactosaminyl-(N-acetylneuraminyl)-D-galactosyl-D- glucosylceramide N-acetylhexosaminohydrolase (MNXR59672_i), EC 3.2.1.52
   H2O + beta-D-GalNAc-(1->4)-[alpha-Neu5Ac-(2->3)]-beta-D-Gal-(1->4)-beta-D-Glc-(1<->1')-Cer ⇌ N-acetyl-D-galactosamine + alpha-N-acetylneuraminyl-(2->3)-alpha-D-galactosyl-(1->4)-beta-D-glucosyl-(1<->1)-ceramide  (intracellular)
   Genes: ML5_3486